A KEGG organism pathway
Organism: Moraxella cuniculi (Prokaryotes > Bacteria > other Gammaproteobacteria > Moraxella)
Projected from a reference pathway through KEGG orthologs, so not all of it need apply to this organism.

## Reaction sequence 1
(1) D-Glucose 1-phosphate => dTDP-glucose. dTTP + D-Glucose 1-phosphate <=> Diphosphate + dTDP-glucose (R02328, EC 2.7.7.24). Catalysed by glucose-1-phosphate thymidylyltransferase: rmlA1 (NCTC10297_01235).
(2) dTDP-glucose => dTDP-4-oxo-6-deoxy-D-glucose. dTDP-glucose <=> dTDP-4-oxo-6-deoxy-D-glucose + H2O (R06513, EC 4.2.1.46). Catalysed by dTDP-glucose 4,6-dehydratase: rffG (NCTC10297_01237).
(3) dTDP-4-oxo-6-deoxy-D-glucose <=> dTDP-4-dehydro-beta-L-rhamnose (R06514, EC 5.1.3.13). Catalysed by dTDP-4-dehydrorhamnose 3,5-epimerase: rfbC (NCTC10297_01234).
(4) dTDP-4-dehydro-beta-L-rhamnose => dTDP-L-rhamnose. dTDP-L-rhamnose + NADP+ <=> dTDP-4-dehydro-beta-L-rhamnose + NADPH + H+ (R02777, EC 1.1.1.133). Catalysed by dTDP-4-dehydrorhamnose reductase: rfbD (NCTC10297_01236).

## Further reactions
  1D-myo-Inositol 3-phosphate => myo-Inositol. 1D-myo-Inositol 3-phosphate + H2O <=> myo-Inositol + Orthophosphate (R01187, EC 3.1.3.25). Catalysed by myo-inositol-1(or 4)-monophosphatase: suhB (NCTC10297_00756).

## Compounds on the reference map, across all species
D-Glucose; D-Glucose 6-phosphate; D-Glucose 1-phosphate; myo-Inositol; Streptomycin; dTDP-4-dehydro-beta-L-rhamnose; 2,4,6/3,5-Pentahydroxycyclohexanone; dTDP-glucose; Streptidine 6-phosphate; Streptomycin 6-phosphate; 1-Amino-1-deoxy-scyllo-inositol; Dihydrostreptomycin 6-phosphate; 1-Amino-1-deoxy-scyllo-inositol 4-phosphate; 1-Guanidino-1-deoxy-scyllo-inositol 4-phosphate; 1D-1-Guanidino-3-amino-1,3-dideoxy-scyllo-inositol; dTDP-L-rhamnose; dTDP-L-dihydrostreptose; 1D-myo-Inositol 3-phosphate; 1-Guanidino-1-deoxy-scyllo-inositol; 1D-1-Guanidino-1-deoxy-3-dehydro-scyllo-inositol; O-(1->4)-alpha-L-Dihydrostreptosyl-streptidine 6-phosphate; NDP-N-methyl-L-glucosamine; N1-Amidinostreptamine 6-phosphate; dTDP-4-oxo-6-deoxy-D-glucose

The pathway described above: Streptomycin biosynthesis - Moraxella cuniculi
KEGG pathway mcun00521
Class: Metabolism > Biosynthesis of other secondary metabolites

Streptomycin is an aminocyclitol-aminoglycoside antibiotic produced by Streptomyces griseus. Streptomycin consists of aminocyclitol (streptidine), 6-deoxyhexose (streptose), and N-methyl-L-glucosamine moieties, which are formed by independent biosynthetic pathways. All of the moieties are derived from D-glucose. The streptidine moiety is synthesized via myo-inositol, which is then oxidized at C-1 and transaminated to give scyllo-inosamine. After phosphorylation, the compound is transamidinated by arginine. The same procedure is repeated at the C-3 position. The streptose moiety is made from D-glucose via a dTDP-glucose pathway. The exact biosynthetic route for the N-methyl-L-glucosamine moiety is unknown, though the biosynthetic gene cluster have been proposed.

## Modules complete in this genome
  dTDP-L-Rha biosynthesis, Glc-1P => dTDP-L-Rha (M00793)

## Related pathways
  Polyketide sugar unit biosynthesis
